# Flavobacterium psychrophilum FPS-F21

Carbohydrate-active enzymes of this genome, by CAZy family (locus or protein name [GenBank protein]).
Taxonomy ID: 96345
Lineage: cellular organisms; Bacteria; Pseudomonadati; FCB group; Bacteroidota/Chlorobiota group; Bacteroidota; Flavobacteriia; Flavobacteriales; Flavobacteriaceae; Flavobacterium
Glycoside Hydrolases (GH) in 9 proteins; GlycosylTransferases (GT) in 52 proteins; Carbohydrate Esterases (CE) in 4 proteins; Carbohydrate-Binding Modules (CBM) in 6 proteins

GH3
  H1R86_04080 [QRE64525.1]
GH5
  H1R86_05150 [QRE64714.1]
GH13
  H1R86_01530 [QRE64063.1]
GH23
  H1R86_07575 [QRE63073.1]
GH23+CBM50+CBM50+CBM50+CBM50
  H1R86_00155 [QRE63813.1]
GH25
  H1R86_09450 [QRE63408.1]
GH73
  H1R86_07030 [QRE62970.1]
GH73+CBM50
  H1R86_09310 [QRE63381.1]
GH171
  H1R86_10200 [QRE63544.1]
GT2
  H1R86_05690 [QRE62713.1]
  H1R86_09510 [QRE63417.1]
  H1R86_06815 [QRE62928.1]
  H1R86_05720 [QRE62719.1]
  H1R86_10095 [QRE63530.1]
  H1R86_09505 [QRE63416.1]
  H1R86_05165 [QRE64717.1]
  H1R86_05740 [QRE62723.1]
  H1R86_10090 [QRE63529.1]
  H1R86_09560 [QRE63426.1]
  H1R86_10505 [QRE63600.1]
  H1R86_01070 [QRE63981.1]
  H1R86_06820 [QRE62929.1]
  H1R86_09555 [QRE63425.1]
  H1R86_06670 [QRE62901.1]
  H1R86_09575 [QRE63429.1]
  H1R86_01760 [QRE64105.1]
  H1R86_11460 [QRE63771.1]
  H1R86_04580 [QRE64604.1]
  H1R86_03235 [QRE64365.1]
  H1R86_00835 [QRE63937.1]
  H1R86_09680 [QRE63450.1]
  H1R86_05700 [QRE62715.1]
GT4
  H1R86_09565 [QRE63427.1]
  H1R86_09490 [QRE63413.1]
  H1R86_06830 [QRE62931.1]
  H1R86_04100 (BshA) [QRE64529.1]
  H1R86_09655 [QRE63445.1]
  H1R86_09485 [QRE63412.1]
  H1R86_07490 [QRE63057.1]
  H1R86_05685 [QRE62712.1]
  H1R86_09515 [QRE63418.1]
  H1R86_05725 [QRE62720.1]
GT5
  H1R86_00575 (fragment) [QRE63891.1]
GT9
  H1R86_11425 [QRE64881.1]
GT19
  H1R86_10735 (LpxB) [QRE63643.1]
GT28
  H1R86_07790 (MurG) [QRE63114.1]
GT30
  H1R86_08715 [QRE63274.1]
GT51
  H1R86_10835 (MtgA) [QRE63658.1]
  H1R86_00185 [QRE63818.1]
  H1R86_00530 [QRE63882.1]
  H1R86_10380 (PbpC) [QRE63579.1]
GT119
  H1R86_11205 [QRE63727.1]
  H1R86_07795 [QRE63115.1]
GTnc
  H1R86_04005 [QRE64510.1]
  H1R86_06835 [QRE62932.1]
  H1R86_09545 [QRE63423.1]
  H1R86_02335 [QRE64210.1]
  H1R86_08865 [QRE63302.1]
  H1R86_05145 [QRE64713.1]
  H1R86_09580 [QRE63430.1]
  H1R86_06510 [QRE62870.1]
CE4
  H1R86_01470 [QRE64055.1]
  H1R86_10535 [QRE63606.1]
CE11
  H1R86_04960 [QRE64678.1]
CE14
  H1R86_03575 (Bshb1) [QRE64427.1]
CBM50
  H1R86_10010 (LysM) [QRE63514.1]
CBM50+CBM50+CBM50
  H1R86_06985 [QRE62961.1]
  H1R86_09375 [QRE64859.1]
CBM50+CBM50+CBM50+CBM50
  H1R86_06990 [QRE62962.1]